A KEGG organism pathway
Organism: Sinorhizobium alkalisoli (Prokaryotes > Bacteria > Alphaproteobacteria > Sinorhizobium)
Projected from a reference pathway through KEGG orthologs, so not all of it need apply to this organism.

Reaction sequence 1:
1. D-Galactonate => 2-Dehydro-3-deoxy-D-galactonate. D-Galactonate <=> 2-Dehydro-3-deoxy-D-galactonate + H2O (R03033, EC 4.2.1.6). Catalysed by galactonate dehydratase: EKH55_1703.
2. 2-Dehydro-3-deoxy-D-galactonate => 2-Dehydro-3-deoxy-6-phospho-D-galactonate. ATP + 2-Dehydro-3-deoxy-D-galactonate <=> ADP + 2-Dehydro-3-deoxy-6-phospho-D-galactonate (R03387, EC 2.7.1.58). Catalysed by 2-dehydro-3-deoxygalactonokinase: EKH55_0434.
3. 2-Dehydro-3-deoxy-6-phospho-D-galactonate => D-Glyceraldehyde 3-phosphate. 2-Dehydro-3-deoxy-6-phospho-D-galactonate <=> Pyruvate + D-Glyceraldehyde 3-phosphate (R01064, EC 4.1.2.21). Catalysed by 2-dehydro-3-deoxyphosphogalactonate aldolase: EKH55_0433.
4. D-Glyceraldehyde 3-phosphate => 3-Phospho-D-glyceroyl phosphate. D-Glyceraldehyde 3-phosphate + Orthophosphate + NAD+ <=> 3-Phospho-D-glyceroyl phosphate + NADH + H+ (R01061, EC 1.2.1.12). Catalysed by glyceraldehyde 3-phosphate dehydrogenase (phosphorylating): EKH55_2721.
5. 3-Phospho-D-glyceroyl phosphate => 3-Phospho-D-glycerate. ATP + 3-Phospho-D-glycerate <=> ADP + 3-Phospho-D-glyceroyl phosphate (R01512, EC 2.7.2.3). Catalysed by phosphoglycerate kinase: EKH55_2723.

Reaction sequence 2:
1. UDP-glucose <=> UDP-alpha-D-galactose (R00291, EC 5.1.3.2). Catalysed by UDP-glucose 4-epimerase: EKH55_0162, EKH55_4939.
2. UDP-alpha-D-galactose <=> UDP-alpha-D-galactofuranose (R00505, EC 5.4.99.9). Catalysed by UDP-galactopyranose mutase: EKH55_2932.

Further reactions:
  D-Galactose <=> alpha-D-Galactose (R10619, EC 5.1.3.3). Catalysed by aldose 1-epimerase: EKH55_3067.
  Galactitol => D-Tagatose. Galactitol + NAD+ <=> D-Tagatose + NADH + H+ (R02928, EC 1.1.1.16). Catalysed by galactitol 2-dehydrogenase / sorbitol dehydrogenase: EKH55_2492.
  D-Tagatose <=> D-Tagatose 6-phosphate. ATP + D-Tagatose <=> ADP + D-Tagatose 6-phosphate (R02927, EC 2.7.1.101). Catalysed by tagatose kinase: EKH55_3875.
  D-Tagatose 6-phosphate <=> D-Tagatose 1,6-bisphosphate. D-Tagatose 6-phosphate + ATP <=> D-Tagatose 1,6-bisphosphate + ADP (R03236, EC 2.7.1.11). Catalysed by 6-phosphofructokinase 2: EKH55_4914.
  D-Tagatose 6-phosphate <=> D-Tagatose 1,6-bisphosphate. CTP + D-Tagatose 6-phosphate <=> CDP + D-Tagatose 1,6-bisphosphate (R03237, EC 2.7.1.11). Catalysed by 6-phosphofructokinase 2: EKH55_4914.
  D-Tagatose 6-phosphate <=> D-Tagatose 1,6-bisphosphate. UTP + D-Tagatose 6-phosphate <=> UDP + D-Tagatose 1,6-bisphosphate (R03238, EC 2.7.1.11). Catalysed by 6-phosphofructokinase 2: EKH55_4914.
  D-Tagatose 6-phosphate <=> D-Tagatose 1,6-bisphosphate. ITP + D-Tagatose 6-phosphate <=> IDP + D-Tagatose 1,6-bisphosphate (R03239, EC 2.7.1.11). Catalysed by 6-phosphofructokinase 2: EKH55_4914.
  D-Tagatose 6-phosphate <=> D-Fructose 6-phosphate (R11623, EC 5.1.3.40). Catalysed by D-tagatose 6-phosphate 4-epimerase: EKH55_3874.
  D-Galactose => D-Galactono-1,4-lactone. D-Galactose + NAD+ <=> D-Galactono-1,4-lactone + NADH + H+ (R01094, EC 1.1.1.48). Catalysed by D-galactose 1-dehydrogenase: EKH55_0791; galactose dehydrogenase: EKH55_0435.
  D-Galactose => D-Galactono-1,4-lactone. D-Galactose + NADP+ <=> D-Galactono-1,4-lactone + NADPH + H+ (R01097, EC 1.1.1.120, 1.1.1.48). Catalysed by D-galactose 1-dehydrogenase: EKH55_0791; galactose dehydrogenase: EKH55_0435.
  Lactose => alpha-D-Glucose + D-Galactose. Lactose + H2O <=> alpha-D-Glucose + D-Galactose (R01678, EC 3.2.1.23). Catalysed by beta-galactosidase: EKH55_4269.
  alpha-D-Glucose <=> alpha-D-Glucose 6-phosphate. ATP + alpha-D-Glucose <=> ADP + alpha-D-Glucose 6-phosphate (R01786, EC 2.7.1.2). Catalysed by glucokinase: EKH55_3434.
  Galactan => D-Galactose. Galactan + H2O <=> D-Galactose + Galactan (R01105, EC 3.2.1.23). Catalysed by beta-galactosidase: EKH55_4269; beta-galactosidase: EKH55_5778.
  alpha-D-Galactosyl-(1->3)-1D-myo-inositol <=> D-Galactose + myo-Inositol. alpha-D-Galactosyl-(1->3)-1D-myo-inositol + H2O <=> myo-Inositol + D-Galactose (R01194, EC 3.2.1.22). Catalysed by alpha-galactosidase: EKH55_3976, EKH55_3981.
  Raffinose => Sucrose. Raffinose + H2O <=> D-Galactose + Sucrose (R01103, EC 3.2.1.22). Catalysed by alpha-galactosidase: EKH55_3976, EKH55_3981.
  Sucrose => D-Glucose + D-Fructose. Sucrose + H2O <=> D-Fructose + D-Glucose (R00801, EC 3.2.1.20, 3.2.1.26). Catalysed by alpha-glucosidase: EKH55_0283, EKH55_2404; beta-fructofuranosidase: EKH55_4418, EKH55_4577, EKH55_5453.
  Raffinose => Melibiose. Raffinose + H2O <=> Melibiose + D-Fructose (R02410, EC 3.2.1.26). Catalysed by beta-fructofuranosidase: EKH55_4418, EKH55_4577, EKH55_5453.
  Melibiose => D-Galactose + D-Glucose. Melibiose + H2O <=> D-Galactose + D-Glucose (R01101, EC 3.2.1.22). Catalysed by alpha-galactosidase: EKH55_3976, EKH55_3981.
  Stachyose => D-Galactose + Raffinose. Stachyose + H2O <=> Raffinose + D-Galactose (R03634, EC 3.2.1.22). Catalysed by alpha-galactosidase: EKH55_3976, EKH55_3981.
  Stachyose => D-Gal alpha 1->6D-Gal alpha 1->6D-Glucose. Stachyose + H2O <=> D-Gal alpha 1->6D-Gal alpha 1->6D-Glucose + D-Fructose (R03635, EC 3.2.1.26). Catalysed by beta-fructofuranosidase: EKH55_4418, EKH55_4577, EKH55_5453.
  D-Gal alpha 1->6D-Gal alpha 1->6D-Glucose => Melibiose + D-Galactose. D-Gal alpha 1->6D-Gal alpha 1->6D-Glucose + H2O <=> D-Galactose + Melibiose (R05549, EC 3.2.1.22). Catalysed by alpha-galactosidase: EKH55_3976, EKH55_3981.
  D-Glucose 1-phosphate <=> UDP-glucose. UTP + D-Glucose 1-phosphate <=> Diphosphate + UDP-glucose (R00289, EC 2.7.7.9). Catalysed by UTP--glucose-1-phosphate uridylyltransferase: EKH55_2769, EKH55_4926.
  D-Glucose 1-phosphate <=> alpha-D-Glucose 6-phosphate (R00959, EC 5.4.2.2). Catalysed by phosphoglucomutase: EKH55_2804; phosphomannomutase / phosphoglucomutase: EKH55_5056.
  3-beta-D-Galactosyl-sn-glycerol <=> Glycerol + D-Galactose. 3-beta-D-Galactosyl-sn-glycerol + H2O <=> D-Galactose + Glycerol (R01104, EC 3.2.1.22). Catalysed by alpha-galactosidase: EKH55_3976, EKH55_3981.
  Epimelibiose <=> D-Mannose + D-Galactose. Epimelibiose + H2O <=> D-Mannose + D-Galactose (R01329, EC 3.2.1.22). Catalysed by alpha-galactosidase: EKH55_3976, EKH55_3981.
  Melibiitol <=> D-Sorbitol + D-Galactose. Melibiitol + H2O <=> D-Sorbitol + D-Galactose (R02926, EC 3.2.1.22). Catalysed by alpha-galactosidase: EKH55_3976, EKH55_3981.

Name of this pathway: Galactose metabolism - Sinorhizobium alkalisoli
KEGG pathway eak00052
Class: Metabolism > Carbohydrate metabolism

Modules complete in this genome:
  Galactonate degradation, De Ley-Doudoroff pathway, galactonate => glycerate-3P (M00552)
  UDP-Galf biosynthesis, UDP-Glc => UDP-Galf (M01004)
